Protein glycosylation in Natrinema altunense JCM 12890

Class: Protein modification. Proteins placed by automatic annotation (unreviewed entries).

Other members. Genes: C485_08162 (L9ZK38)
